Menaquinone biosynthesis in Desulfomarina profundi

Class: Quinol/quinone metabolism. Proteins placed by automatic annotation (unreviewed entries).

Sub-pathway: menaquinol from 1,4-dihydroxy-2-naphthoate
Step 1 of 2: 1,4-dihydroxy-2-naphthoate polyprenyltransferase (EC 2.5.1.74). Genes: menA (DGMP_33600, A0A8D5FJA3)
  an all-trans-polyprenyl diphosphate + 1,4-dihydroxy-2-naphthoate + H(+) = a 2-demethylmenaquinol + CO2 + diphosphate [RHEA:26478]
Step 2 of 2: demethylmenaquinone methyltransferase (EC 2.1.1.163). Genes: menG (DGMP_18270, A0A8D5FSX2)
  a 2-demethylmenaquinol + S-adenosyl-L-methionine = a menaquinol + S-adenosyl-L-homocysteine + H(+) [RHEA:42640]

Not placed at a step:
Member: futalosine hydrolase (EC 3.2.2.26). Genes: mqnB (DGMP_06000, A0A8D5FE44)
  futalosine + H2O = dehypoxanthine futalosine + hypoxanthine [RHEA:25904]
Member: aminodeoxyfutalosine synthase (EC 2.5.1.120). Genes: mqnE (DGMP_16180, A0A8D5FHS5)
  3-[(1-carboxyvinyl)-oxy]benzoate + S-adenosyl-L-methionine + H2O = 6-amino-6-deoxyfutalosine + hydrogencarbonate + L-methionine + H(+) [RHEA:33075]
Member: cyclic dehypoxanthinyl futalosine synthase (EC 1.21.98.1). Genes: mqnC (DGMP_16170, A0A8D5FSI9)
  dehypoxanthine futalosine + S-adenosyl-L-methionine = cyclic dehypoxanthinylfutalosinate + 5'-deoxyadenosine + L-methionine + H(+) [RHEA:33083]
Member: 5,8-dihydroxy-2-naphthoate synthase (EC 4.1.99.29). Genes: mqnD (DGMP_06010, A0A8D5FEN5)
  cyclic dehypoxanthinylfutalosinate = 1,4-dihydroxy-6-naphthoate + dihydroxyacetone [RHEA:33087]
Member: chorismate dehydratase (EC 4.2.1.151). Genes: mqnA (DGMP_16150, A0A8D5JLV1)
  chorismate = 3-[(1-carboxyvinyl)-oxy]benzoate + H2O [RHEA:40051]
